Cell cycle organisation > mitosis and meiosis > sister chromatid separation > cohesin regulator complex
Medicago truncatula, MapMan bin assignment (PLAZA 5.0)

Identifier: 13.3.4.1
Parent bin: Cell cycle organisation > mitosis and meiosis > sister chromatid separation
Child terms with annotated genes: Cell cycle organisation > mitosis and meiosis > sister chromatid separation > cohesin regulator complex > component SMC1/TTN8 (2); Cell cycle organisation > mitosis and meiosis > sister chromatid separation > cohesin regulator complex > component SMC3/TTN7 (3); Cell cycle organisation > mitosis and meiosis > sister chromatid separation > cohesin regulator complex > mitotic-specific Kleisin-type component SCC1 (4); Cell cycle organisation > mitosis and meiosis > sister chromatid separation > cohesin regulator complex > meiotic-specific Kleisin-type component SYN1 (3); Cell cycle organisation > mitosis and meiosis > sister chromatid separation > cohesin regulator complex > component SCC3 (4)

Cell cycle organisation > mitosis and meiosis > sister chromatid separation > cohesin regulator complex > component SMC1/TTN8 (2):
- Medtr0003s0460
- Medtr1g069910

Cell cycle organisation > mitosis and meiosis > sister chromatid separation > cohesin regulator complex > component SMC3/TTN7 (3):
- Medtr1g051825
- Medtr3g110055
- Medtr3g110058

Cell cycle organisation > mitosis and meiosis > sister chromatid separation > cohesin regulator complex > mitotic-specific Kleisin-type component SCC1 (4):
- Medtr7g031420
- Medtr3g005770
- Medtr5g081270
- Medtr7g080575

Cell cycle organisation > mitosis and meiosis > sister chromatid separation > cohesin regulator complex > meiotic-specific Kleisin-type component SYN1 (3):
Medtr5g081260, Medtr5g081270, Medtr5g083120

Cell cycle organisation > mitosis and meiosis > sister chromatid separation > cohesin regulator complex > component SCC3 (4):
- Medtr3g050420
- Medtr7g107440
- Medtr1g048130
- Medtr1g047970
